Predicted complex MPV17L2-TRDN
Organism: Homo sapiens
Complex Portal accession: CPX-16372

Components:
1. TRDN (Triadin, UniProt Q13061)
2. MPV17L2 (Mpv17-like protein 2, UniProt Q567V2)

hu.MAP: huMAP3_05997.1
Evidence: machine learning method evidence used in automatic assertion (ECO:0008004)